Purine metabolism in Kineococcus radiotolerans SRS30216 ATCC BAA 149
Subsystem of EMBL GEMs Kineococcus radiotolerans SRS30216 ATCC BAA 149, a genome-scale metabolic model of Kineococcus radiotolerans SRS30216 ATCC BAA 149. It holds 4 reactions and 3 genes.
The model file names no subsystems; reactions are grouped by the subsystem or pathway that their identifiers have in BiGG, VMH, KEGG or MetaCyc, so a group may be only a fragment of its pathway.

- Allantoin [extracellular space] + H+ [extracellular space] <-> Allantoin [cytosol] + H+ [cytosol]. Allantoin transport in via proton symport, encoded by WP_012085976.1.
- ATP + Deoxyguanosine -> ADP + DGMP + H+ in the cytosol. Deoxyguanosine kinase (EC 2.7.1.113, 2.7.1.145, 2.7.1.74), no gene assigned.
- Guanosine + H2O -> Guanine + D-Ribose in the cytosol. Gnnuc (EC 3.2.2.8), encoded by WP_011981252.1.
- ATP + IDP -> ADP + ITP in the cytosol. Nucleoside diphosphate kinase  ATPIDP (EC 2.7.4.6), encoded by WP_012086787.1.

Genes: WP_012085976.1, WP_011981252.1, WP_012086787.1